# D-Amino acid metabolism - Bifidobacterium aquikefiricola
KEGG pathway baqk00470
Organism: Bifidobacterium aquikefiricola (Prokaryotes > Bacteria > Actinomycetota > Bifidobacterium)
Projected from a reference pathway through KEGG orthologs, so not all of it need apply to this organism.
Only part of this genome's gene assignments is listed here.
Class: Metabolism > Metabolism of other amino acids

## Reactions
L-Alanine <=> D-Alanine (R00401, EC 5.1.1.1). Catalysed by alanine racemase: alr (QN215_03760).
L-Aspartate <=> D-Aspartate (R00491, EC 5.1.1.13). Catalysed by aspartate racemase: QN215_06040.
D-Glutamate => UDP-N-acetylmuramoyl-L-alanyl-D-glutamate. ATP + UDP-N-acetylmuramoyl-L-alanine + D-Glutamate <=> ADP + Orthophosphate + UDP-N-acetylmuramoyl-L-alanyl-D-glutamate (R02783, EC 6.3.2.9). Catalysed by UDP-N-acetylmuramoylalanine--D-glutamate ligase: murD (QN215_04130).
L-Glutamate <=> D-Glutamate (R00260, EC 5.1.1.3). Catalysed by glutamate racemase: murI (QN215_01435).
D-Proline => 5-Aminopentanoate. 5-Aminopentanoate <=> D-Proline (R02825, EC 1.21.4.1). Catalysed by D-proline reductase (dithiol) PrdA: prdA (QN215_07615); D-proline reductase (dithiol) PrdB: prdB (QN215_07605).
LL-2,6-Diaminoheptanedioate <=> meso-2,6-Diaminoheptanedioate (R02735, EC 5.1.1.7). Catalysed by diaminopimelate epimerase: QN215_07050.
meso-2,6-Diaminoheptanedioate => L-Lysine. meso-2,6-Diaminoheptanedioate <=> L-Lysine + CO2 (R00451, EC 4.1.1.20). Catalysed by diaminopimelate decarboxylase: QN215_08030.
